Organism: Homo sapiens
Category: Drug Action

## Reactions among these elements
1. Dihydrofolic acid + NADP <=> Folic acid + NADPH; enzyme: Dihydrofolate reductase (DHFR), dihydrofolate reductase
2. Folic acid + 2 NADPH + 2 Hydrogen Ion => Tetrahydrofolic acid + 2 NADP; enzyme: dihydrofolate reductase
3. Tetrahydrofolic acid + NADP <=> Dihydrofolic acid + NADPH; enzyme: Dihydrofolate reductase (DHFR), dihydrofolate reductase
4. Tetrahydrofolic acid + L-Serine => 5,10-Methylene-THF + Glycine + Water; enzyme: Serine hydroxymethyltransferase, cytosolic (SHMT1), Serine hydroxymethyltransferase

## Proteins
Serine hydroxymethyltransferase, cytosolic (SHMT1, P34896); Proton-coupled folate transporter (SLC46A1, Q96NT5); Mitochondrial folate transporter/carrier (SLC25A32, Q9H2D1); Dihydrofolate reductase (DHFR, P00374); Gamma-glutamyl hydrolase (GGH, Q92820); Thymidylate synthase (TYMS, P04818)

## Compounds and other labels in the diagram
5,10-Methylene-THF; Amino acid; Dihydrofolic acid; Folic acid; Glycine; L-Glutamic acid; L-Serine; NADP; NADPH; Pyridoxal 5'-phosphate; Tetrahydrofolic acid; Tetrahydrofolyl-[Glu](n); Thymidine; Thymine; Water

## Summary
Levoleucovorin is a folate analog, used to counter the adverse effects of folic acid antagonists. Commonly used in combination with chemotherapy and 5-fluorouracil to treat patients with colorectal cancer. Folic acid is necessary in order to produce purines, pyrimidines and methionine required for DNA synthesis and replication. Once transported into the mitochondria, levoleucovorin acts to inhibit serine hydroxymethyltransferase. Without this enzyme, this halts the DNA synthesis and replication process as 5,10-Methylene-THF cannot be made. 5,10 Methylene THF is an intermediate in many amino acid pathways, such as methionine synthesis. It is also used in thymidine synthesis which is a nucleoside needed for DNA replication.

## References
PMID 23032661, PMID 8353099, PMID 8689347, PMID 21876184, PMID 6323448, PMID 6687716, PMID 8816764, PMID 10570974, PMID 15489334, PMID 20686069, PMID 20805364, PMID 14702039, PMID 10978331

Pathway: Levoleucovorin Action Pathway (SMP0126269, PW127858)